MapMan bin: Cell cycle organisation > germline development > embryogenesis > regulatory factor (GEX3)
Species: Setaria viridis
Database: MapMan bin assignment (PLAZA 5.0)
Identifier: 13.7.4.2
Parent bin: Cell cycle organisation > germline development > embryogenesis

Genes assigned to this bin (1):
- LOC117856386 (protein GAMETE EXPRESSED 3)
